L-threonine biosynthesis in Advenella mimigardefordensis DPN7

Class: Amino-acid biosynthesis. Proteins placed by automatic annotation (unreviewed entries).

Sub-pathway: L-threonine from L-aspartate
Step 1 of 5: aspartate kinase (EC 2.7.2.4). Genes: lysC (MIM_c13010, W0PEC9)
  L-aspartate + ATP = 4-phospho-L-aspartate + ADP [RHEA:23776]
Step 2 of 5: aspartate-semialdehyde dehydrogenase (EC 1.2.1.11). Genes: asd (MIM_c16730, W0PAL8)
  L-aspartate 4-semialdehyde + phosphate + NADP(+) = 4-phospho-L-aspartate + NADPH + H(+) [RHEA:24284]
Step 4 of 5: homoserine kinase (EC 2.7.1.39). Genes: thrB (MIM_c16550, W0PFA6)
  L-homoserine + ATP = O-phospho-L-homoserine + ADP + H(+) [RHEA:13985]

Not placed at a step:
Other members. Genes: hom (MIM_c14930, W0PET3)
